# Protein modification > phosphorylation > CMGC protein kinase superfamily > protein kinase (RCK)

Organism: Pisum sativum
Source: MapMan bin assignment (PLAZA 5.0)

Genes assigned to this bin (3):
- Psat2g141880
- Psat4g110200
- Psat4g204520

Identifier: 18.4.3.7
Parent bin: Protein modification > phosphorylation > CMGC protein kinase superfamily
